# Selenocompound metabolism - Elizabethkingia bruuniana
KEGG pathway egm00450
Organism: Elizabethkingia bruuniana (Prokaryotes > Bacteria > Bacteroidota > Elizabethkingia)
The steps and any description are KEGG's general ones. This genome's genes are matched to them by orthology.
Class: Metabolism > Metabolism of other amino acids

[Reactions]
* L-Selenocysteine => L-Alanine + Hydrogen selenide. L-Selenocysteine + Reduced acceptor <=> Hydrogen selenide + L-Alanine + Acceptor (R03599, EC 4.4.1.16). Catalysed by cysteine desulfurase / selenocysteine lyase: AYC65_18030.
* Selenate => Adenylyl selenate. ATP + Selenate <=> Diphosphate + Adenylyl selenate (R04929, EC 2.7.7.4). Catalysed by sulfate adenylyltransferase subunit 1: AYC65_00990; sulfate adenylyltransferase subunit 2: AYC65_00985.
* L-Selenocystathionine => Selenohomocysteine. L-Selenocystathionine + H2O <=> Selenohomocysteine + Ammonia + Pyruvate (R04941, EC 4.4.1.13). Catalysed by cysteine-S-conjugate beta-lyase: AYC65_11145.
* Selenohomocysteine => L-Selenomethionine. Selenohomocysteine + 5-Methyltetrahydropteroyltri-L-glutamate <=> L-Selenomethionine + Tetrahydropteroyltri-L-glutamate (R09365, EC 2.1.1.13, 2.1.1.14). Catalysed by 5-methyltetrahydrofolate--homocysteine methyltransferase: AYC65_19670, AYC65_19680; 5-methyltetrahydropteroyltriglutamate--homocysteine methyltransferase: AYC65_12085.
* L-Selenomethionine => Selenomethionyl-tRNA(Met). ATP + L-Selenomethionine + tRNA(Met) <=> AMP + Diphosphate + Selenomethionyl-tRNA(Met) (R04773, EC 6.1.1.10). Catalysed by methionyl-tRNA synthetase: AYC65_05865.
* Selenite => Hydrogen selenide. Hydrogen selenide + 3 NADP+ + 3 H2O <=> Selenite + 3 NADPH + 5 H+ (R03596, EC 1.8.1.9). Catalysed by thioredoxin reductase (NADPH): AYC65_11810, AYC65_11930, AYC65_06880.
* Methylselenic acid => Methaneselenol. 2 NADPH + 2 H+ + Methylselenic acid <=> 2 NADP+ + 2 H2O + Methaneselenol (R09372, EC 1.8.1.9). Catalysed by thioredoxin reductase (NADPH): AYC65_11810, AYC65_11930, AYC65_06880.
